Oryzalexin S biosynthesis

Organism: Lupinus angustifolius
Source: Plant Reactome R-LAN-1119521; GO: diterpene phytoalexin biosynthetic process (GO:0051502)

Inferred computationally, by protein orthology, from the curated rice pathway; names of forms and residue numbers follow that pathway's proteins.

Parent pathway: Secondary metabolism

Steps:

Step 1. syn-copalyl diphosphate->stemar-13-ene
Equation: syn-copalyl diphosphate -> stemar-13-ene
Location: plastid stroma
Enzyme or catalyst: Homologues of ent-sandaracopimaradiene synthase (LOC_OS12G30824.1)
Where:
  syn-copalyl diphosphate = 5alpha,9beta,10alpha-labda-8(20),13-dien-15-yl diphosphate
  Homologues of ent-sandaracopimaradiene synthase (LOC_OS12G30824.1) = any of LOC109356576, TanjilG_28811

Genes (2): LOC109356576, TanjilG_28811